EMBL GEMs Clostridium tetani E88 Massachusetts substr E88: Glutamate metabolism
Organism: Clostridium tetani E88 Massachusetts substr E88
4 reactions and 3 genes.
The model file names no subsystems; reactions are grouped by the subsystem or pathway that their identifiers have in BiGG, VMH, KEGG or MetaCyc, so a group may be only a fragment of its pathway.

1. Glutamine synthetase (GLNS), EC 6.3.1.2
   ATP + L-Glutamate + Ammonium -> ADP + L-Glutamine + H+ + Phosphate  (cytosol)
   Genes: CTC_RS00725

2. Glutaminase (GLUN), EC 6.3.5.5
   L-Glutamine + H2O -> L-Glutamate + Ammonium  (cytosol)
   Genes: glsA

3. Glutamate dehydrogenase  NAD (GLUDxi), EC 1.4.1.4
   L-Glutamate + H2O + NAD+ -> 2-Oxoglutarate + H+ + NADH + Ammonium  (cytosol)
   Genes: CTC_RS06650

4. Glutamate dehydrogenase (NADP) (GLUDy), EC 1.4.1.4
   L-Glutamate + H2O + NADP+ <-> 2-Oxoglutarate + H+ + NADPH + Ammonium  (cytosol)
   Genes: CTC_RS06650

Genes: CTC_RS00725, CTC_RS06650, glsA